Organism: Algoriphagus hitonicola. Proteins placed by automatic annotation (unreviewed entries).

Sub-pathway: 7,8-dihydroneopterin triphosphate from GTP
Step 1 of 1: GTP cyclohydrolase I (EC 3.5.4.16). Genes: folE (SAMN04487988_101460, A0A1I2P7S0)
  GTP + H2O = 7,8-dihydroneopterin 3'-triphosphate + formate + H(+) [RHEA:17473]

Pathway: 7,8-dihydroneopterin triphosphate biosynthesis (cofactor biosynthesis) in Algoriphagus hitonicola.
